glycine betaine biosynthesis III (plants)

Organism: Arabidopsis halleri
Source: AhalleriCyc enzyme list, placed on PMN pathways by enzyme name (computationally predicted pathway/genome database)

Identifier: PWY1F-353
Synonyms: glycine betaine biosynthesis
Pathway class: Betaine Biosynthesis
Linked pathways: choline -> choline biosynthesis I
Evidence in the reference record: computational

Summary (from the reference record of this pathway):
General background Glycine betaine (N,N,N-trimethylglycine) is a very efficient osmolyte found in a wide range of bacteria and plants, where it is accumulated at high cytoplasmic concentrations in response to osmotic stress, to act as an osmoprotectant. In addition to its osmoprotectant activity, glycine betaine is also a potent protectant against mutagenic compounds [PMID 12730887, 15802867] and radiation-induced damage [PMID 12841603]. Glycine betaine can either be taken up directly from the environment, or synthesized. A common biosynthesis pathway for glycine betaine is from choline, utilizing a two-step pathway with betaine aldehyde as intermediate. This pathway is conserved in bacteria and plants, but shows divergence in the enzymes involved. Gram-negative bacteria, Gram-positive bacteria and higher plants all use a betaine aldehyde dehydrogenase (EC 1.2.1.8) to catalyze the conversion of betaine aldehyde to glycine betaine. The choline-to-betaine aldehyde reaction, however, is divergent: Gram-negative bacteria such as E. coli, Pseudomonas aeruginosa, and Synorhizobium meliloti utilize a choline dehydrogenase (EC 1.1.99.1) (see glycine betaine biosynthesis I (Gram-negative bacteria)), Gram-positive bacteria, such as Bacillus subtilis, use an alcohol dehydrogenase (EC 1.1.1.1) (see glycine betaine biosynthesis II (Gram-positive bacteria)), while high plants use a choline monooxygenase (EC 1.14.15.7) (this pathway). Certain Gram-positive bacteria, such as Arthrobacter pascens and Arthrobacter globiformis, as well as the fungus Cylindrocarpon didymun, use yet another enzyme to catalyze this conversion: they use a soluble choline oxidase that catalyzes both steps (see choline degradation II). There exists at least one more variation for the synthesis of glycine betaine, which is found in several halotolerant bacteria. The pathway was found in Halorhodospira halochloris (previously known as Ectothiorhodospira halochloris) and several other organisms, which synthesize glycine betaine from glycine through a series of methylation reactions [PMID 10896953] (see glycine betaine biosynthesis IV (from glycine)). However, since methylation reactions are among the most energy-consuming processes in nature (the regeneration of one active methyl group of S-adenosylmethionine costs the cell 12 ATP equivalents), it is not surprising that this pathway is less common. About this pathway Glycine betain biosynthesis in plants differs from that in bacteria and animal. Plants convert choline to betaine aldehyde by the activity of choline monooxygenase, a Rieske type iron-sulfur-containing enzyme, whereas bacteria and animals catalyze this reaction utilizing either choline dehydrogenase or choline oxidase. The two enzymes of this pathway have been characterized in plants including spinach and sugar beet. Arabidopsis is generally considered a non-glycine betaine accumulating plant [PMID 12192001], yet data suggests the endogenous glycine betaine level can be induced by cold acclimation and water stress [PMID 11378169].

Steps:
1. choline + dioxygen + 2 reduced ferredoxin [iron-sulfur] cluster + 2 H+ => betaine aldehyde hydrate + H2O + 2 oxidized ferredoxin [iron-sulfur] cluster (EC 1.14.15.7; RXN1F-357)
   enzyme: choline monooxygenase, encoded by Ah7G10360
2. betaine aldehyde hydrate <=> betaine aldehyde + H2O (RXN-6268; spontaneous)
3. betaine aldehyde + NAD+ + H2O => 2 H+ + glycine betaine + NADH (EC 1.2.1.8; BADH-RXN)
   enzyme: betaine aldehyde dehydrogenase, encoded by Ah2G26390, Ah5G16800

Genes (3): Ah7G10360, Ah2G26390, Ah5G16800
